UMP biosynthesis via de novo pathway in Methanococcus aeolicus Nankai-3

Class: Pyrimidine metabolism. Proteins placed by automatic annotation (unreviewed entries).

Sub-pathway: (S)-dihydroorotate from bicarbonate
Step 1 of 3: carbamoyl-phosphate synthase (ammonia) (EC 6.3.4.16). Genes: Maeo_0045 (A6UT15)
  hydrogencarbonate + NH4(+) + 2 ATP = carbamoyl phosphate + 2 ADP + phosphate + 2 H(+) [RHEA:18029]
Step 1 of 3: carbamoyl-phosphate synthase (glutamine-hydrolyzing) (EC 6.3.5.5); glutaminase (EC 3.5.1.2). Genes: carA (Maeo_0466, A6UU80), carA (Maeo_0566, A6UUH9)
  hydrogencarbonate + L-glutamine + 2 ATP + H2O = carbamoyl phosphate + L-glutamate + 2 ADP + phosphate + 2 H(+) [RHEA:18633]
  L-glutamine + H2O = L-glutamate + NH4(+) [RHEA:15889]
Step 1 of 3: carbamoyl-phosphate synthase (glutamine-hydrolyzing) (EC 6.3.5.5); carbamoyl-phosphate synthase (ammonia) (EC 6.3.4.16). Genes: carB (Maeo_0467, A6UU81)
  hydrogencarbonate + L-glutamine + 2 ATP + H2O = carbamoyl phosphate + L-glutamate + 2 ADP + phosphate + 2 H(+) [RHEA:18633]
  hydrogencarbonate + NH4(+) + 2 ATP = carbamoyl phosphate + 2 ADP + phosphate + 2 H(+) [RHEA:18029]
Step 3 of 3: dihydroorotase (EC 3.5.2.3). Genes: pyrC (Maeo_1111, A6UW16)
  (S)-dihydroorotate + H2O = N-carbamoyl-L-aspartate + H(+) [RHEA:24296]

Sub-pathway: UMP from orotate
Step 1 of 2: orotate phosphoribosyltransferase (EC 2.4.2.10). Genes: pyrE (Maeo_0561, A6UUH4)
  orotidine 5'-phosphate + diphosphate = orotate + 5-phospho-alpha-D-ribose 1-diphosphate [RHEA:10380]
Step 2 of 2: orotidine-5'-phosphate decarboxylase (EC 4.1.1.23). Genes: pyrF (Maeo_0073, A6UT43)
  orotidine 5'-phosphate + H(+) = UMP + CO2 [RHEA:11596]

Not placed at a step:
Member. Genes: pyrD (Maeo_0912, A6UVH1)
  (S)-dihydroorotate + A = orotate + AH2 [RHEA:18073]
Other members. Genes: pyrK (Maeo_1373, A6UWS7)
